Pyridoxal 5'-phosphate biosynthesis in Haloarcula amylolytica JCM 13557

Class: Cofactor biosynthesis. Proteins placed by automatic annotation (unreviewed entries).

Member: pyridoxal 5'-phosphate synthase (glutamine hydrolyzing) (EC 4.3.3.6). Genes: pdxS (C442_17325, M0K8C5)
  aldehydo-D-ribose 5-phosphate + D-glyceraldehyde 3-phosphate + L-glutamine = pyridoxal 5'-phosphate + L-glutamate + phosphate + 3 H2O + H(+) [RHEA:31507]
Member: pyridoxal 5'-phosphate synthase (glutamine hydrolyzing) (EC 4.3.3.6); glutaminase (EC 3.5.1.2). Genes: pdxT (C442_02671, M0KVQ2)
  aldehydo-D-ribose 5-phosphate + D-glyceraldehyde 3-phosphate + L-glutamine = pyridoxal 5'-phosphate + L-glutamate + phosphate + 3 H2O + H(+) [RHEA:31507]
  L-glutamine + H2O = L-glutamate + NH4(+) [RHEA:15889]
